Organism: Musa acuminata
Source: MapMan bin assignment (PLAZA 5.0)

Genes assigned to this bin (11):
Ma10_g29970, Ma04_g28330, Ma08_g30870, Ma02_g11790, Ma06_g37510, Ma07_g20140, Ma11_g10170, Ma09_g00870, Ma10_g26390, Ma03_g33140, Ma09_g18240

MapMan bin: Solute transport > channels > anion channel (QUAC/ALMT)
Identifier: 24.3.11
Parent bin: Solute transport > channels
